# Alcoholism - Physeter macrocephalus (sperm whale)
KEGG pathway pcad05034
Organism: Physeter macrocephalus (sperm whale) (Eukaryotes > Animals > Mammals > Artiodactyla)
Derived from the reference map by orthology, which does not show that the pathway is active here.
Class: Human Diseases > Substance dependence

Alcoholism, also called dependence on alcohol (ethanol), is a chronic relapsing disorder that is progressive and has serious detrimental health outcomes. As one of the primary mediators of the rewarding effects of alcohol, dopaminergic ventral tegmental area (VTA) projections to the nucleus accumbens (NAc) have been identified. Acute exposure to alcohol stimulates dopamine release into the NAc, which activates D1 receptors, stimulating PKA signaling and subsequent CREB-mediated gene expression, whereas chronic alcohol exposure leads to an adaptive downregulation of this pathway, in particular of CREB function. The decreased CREB function in the NAc may promote the intake of drugs of abuse to achieve an increase in reward and thus may be involved in the regulation of positive affective states of addiction. PKA signaling also affects NMDA receptor activity and may play an important role in neuroadaptation in response to chronic alcohol exposure.

## Interactions and regulation (reference wiring, genes placed by orthology)
  Key: -> activation, -| inhibition, => induced expression, =| repressed expression, --- binding, -+- dissociation, ..> indirect effect, -/- lost interaction, ... state change.
  Ethanol -| GRIN1 group (GRIN1, GRIN2B, GRIN2C, GRIN2D, GRIN3A, GRIN3B)
  HDAC1 group (HDAC1, HDAC2, HDAC3, HDAC5, HDAC4, HDAC6, HDAC7, HDAC8, HDAC9, HDAC10, HDAC11) --- the complex of H2AJ group (H2AJ, H2AZ2, H2AZ1, MACROH2A2, H2AC25, MACROH2A1, H2AC21, H2AC20, H2AC19, H2AX, H2AB1, 102976424 [H2A], 102977259 [H2A], 102977542 [H2A], 102978667 [H2A], 102981389 [H2A], 102984570 [H2A], 102986813 [H2A], 102987662 [H2A], 102988406 [H2A], 102988799 [H2A], 102989541 [H2A], 102992419 [H2A], 102992858 [H2A], 102994172 [H2A], 102994718 [H2A], 112062401 [H2A], 112064343 [H2A], 112064344 [H2A]) + H2BC5 group (H2BC5, H2BC26, H2BC21, H2BK1, 102976132 [H2B], 102976460 [H2B], 102978947 [H2B], 102981111 [H2B], 102984294 [H2B], 102986055 [H2B], 102986543 [H2B], 102987685 [H2B], 102987948 [H2B], 102987969 [H2B], 102988681 [H2B], 102989093 [H2B], 102989808 [H2B], 102993067 [H2B], 102993313 [H2B], 102993331 [H2B], 102993605 [H2B], 102994440 [H2B], 112062576 [H2B], 112062577 [H2B], 112062578 [H2B], 112062579 [H2B], 112062778 [H2B], 112062779 [H2B], 112064346 [H2B])
  HAT1 --- the complex of H4C9 group (H4C9, H4C16, H4C11, 102976986 [H4], 102982687 [H4], 102993890 [H4], 114484271 [H4]) + H3-4 group (H3-4, H3-3A, H3C1, 102979220 [H3], 102985272 [H3], 102986522 [H3], 102987057 [H3], 102988970 [H3], 102989262 [H3], 102994740 [H3], 102994991 [H3], 112062230 [H3], 112064328 [H3], 114484194 [H3], 114484270 [H3], 114485274 [H3])
  Dopamine -> DRD2; DRD1
  DRD2 -> GNAI2 group (GNAI2, GNAI1, GNAI3, GNB1, GNB2, GNB3, GNB4, GNB5, GNG2, GNG3, GNG4, GNG5, GNG7, GNG8, GNG10, GNG11, GNG14, GNG12, GNGT1, GNGT2, 112062012 [GNG5], 112064782 [GNG5])
  GNAI2 group -> ADCY5
  ADCY5 -> 3',5'-Cyclic AMP
  3',5'-Cyclic AMP -> PRKACB/PRKACA
  PRKACB/PRKACA -> CREB1 group (CREB1, ATF2, ATF4, CREB3L2, CREB3L4, CREB3L1, CREB3L3, CREB3, CREB5, ATF6B, 102986837 [ATF2]) (phosphorylation)
  CREB1 group => CRH; NPY; BDNF
  BDNF -> NTRK2
  DRD1 -> GNAS/102987258 [GNAS]/102988341 [GNAS]
  GNAS/102987258 [GNAS]/102988341 [GNAS] -> ADCY5
  Ethanol -| SLC29A3/SLC29A1/SLC29A2
  Adenosine -> ADORA2A/ADORA2B
  ADORA2A/ADORA2B -> GNAS/102987258 [GNAS]/102988341 [GNAS]
  SOS2/SOS1/102981677 [SOS] -> HRAS group (HRAS, KRAS, NRAS, 102992439 [NRAS])
  HRAS group -> ARAF/BRAF/RAF1
  ARAF/BRAF/RAF1 -> MAP2K1 (phosphorylation)
  MAP2K1 -> MAPK1/MAPK3 (phosphorylation)
  MAPK1/MAPK3 => PDYN (indirect effect)
  CALM1 group (CALM1, CALM3, CALML4, 102977506 [CALM], 102988232 [CALM], 102996886 [CALM], 129392645 [CALM]) -> CAMKK1/CAMKK2; HRAS group
  MAPK1/MAPK3 -> CREB1 group (indirect effect)
  CREB1 group => FOSB
  CAMKK1/CAMKK2 -> CAMK4
  CAMK4 -> CREB1 group (phosphorylation)
  PKIA -| PRKACB/PRKACA
  PRKACB/PRKACA -> PPP1R1B; GRIN1 group (phosphorylation)
  PPP1R1B -| PPP1CC/PPP1CA/PPP1CB
  PPP1CC/PPP1CA/PPP1CB -| GRIN1 group (dephosphorylation)

## Genes
  ARAF (102974274): serine/threonine-protein kinase A-Raf isoform X1 [K08845; EC 2.7.11.1]
  SHC2 (102974315): SHC-transforming protein 2 [K17447]
  ATF2 (102974369): LOW QUALITY PROTEIN: cyclic AMP-dependent transcription factor ATF-2 [K04450]
  NPY (102974409): pro-neuropeptide Y isoform X2 [K05232]
  CREB3L2 (102975387): cyclic AMP-responsive element-binding protein 3-like protein 2 isoform X1 [K09048]
  GNG3 (102975548): guanine nucleotide-binding protein G(I)/G(S)/G(O) subunit gamma-3 [K04540]
  HDAC5 (102975738): histone deacetylase 5 isoform X2 [K11406; EC 3.5.1.98]
  GNB2 (102975750): guanine nucleotide-binding protein G(I)/G(S)/G(T) subunit beta-2 [K04537]
  102976132: histone H2B type 1-J-like [K11252]
  GNG4 (102976421): guanine nucleotide-binding protein G(I)/G(S)/G(O) subunit gamma-4 [K04541]
  102976424: histone H2A type 1-like [K11251]
  102976460: late histone H2B.L4-like [K11252]
  GNG14 (102976485): putative guanine nucleotide-binding protein G(I)/G(S)/G(O) subunit gamma-14 [K04347]
  CALM1 (102976671): calmodulin-1 [K02183]
  H4C9 (102976718): histone H4 [K11254]
  HDAC8 (102976719): histone deacetylase 8 isoform X3 [K11405; EC 3.5.1.98]
  102976986: histone H4 [K11254]
  KRAS (102977125): GTPase KRas isoform X1 [K07827]
  GRIN3B (102977174): LOW QUALITY PROTEIN: glutamate receptor ionotropic, NMDA 3B [K05214]
  HDAC10 (102977243): polyamine deacetylase HDAC10 isoform X4 [K18671; EC 3.5.1.98]
  102977259: histone H2A type 1-B [K11251]
  HDAC6 (102977311): histone deacetylase 6 isoform X2 [K11407; EC 3.5.1.98]
  SHC3 (102977456): SHC-transforming protein 3 [K17448]
  102977506: uncharacterized protein LOC102977506 [K02183]
  102977542: histone H2A type 1 [K11251]
  GRIN3A (102977845): glutamate receptor ionotropic, NMDA 3A [K05213]
  BDNF (102977934): brain-derived neurotrophic factor isoform X6 [K04355]
  PKIA (102978069): cAMP-dependent protein kinase inhibitor alpha isoform X3 [K15985]
  ATF6B (102978131): LOW QUALITY PROTEIN: cyclic AMP-dependent transcription factor ATF-6 beta [K09049]
  102978667: histone H2A type 1-B [K11251]
  SLC18A1 (102978728): chromaffin granule amine transporter [K08155]
  SOS2 (102978925): LOW QUALITY PROTEIN: son of sevenless homolog 2 [K03099]
  102978947: histone H2B type 1-B-like isoform X1 [K11252]
  GRIN2C (102978983): glutamate receptor ionotropic, NMDA 2C isoform X1 [K05211]
  102979220: uncharacterized protein LOC102979220 [K11253]
  H4C16 (102979676): histone H4 [K11254]
  H2AJ (102980154): histone H2A.J [K11251]
  HDAC11 (102980340): histone deacetylase 11 isoform X1 [K11418; EC 3.5.1.98]
  HDAC3 (102980522): histone deacetylase 3 isoform X1 [K11404; EC 3.5.1.98]
  HDAC4 (102980648): histone deacetylase 4 isoform X4 [K11406; EC 3.5.1.98]
  H2AZ2 (102980685): histone H2A.V [K11251]
  FOSB (102980707): protein FosB isoform X1 [K09029]
  PRKACB (102981091): cAMP-dependent protein kinase catalytic subunit beta isoform X1 [K04345; EC 2.7.11.11]
  102981111: histone H2B type 1-C\/E\/F\/G\/I-like [K11252]
  GNG2 (102981323): guanine nucleotide-binding protein G(I)/G(S)/G(O) subunit gamma-2 isoform X2 [K07826]
  PPP1CC (102981359): serine/threonine-protein phosphatase PP1-gamma catalytic subunit [K06269; EC 3.1.3.16]
  102981389: histone H2A type 1-C-like [K11251]
  102981677: son of sevenless [K03099]
  SLC6A3 (102981726): sodium-dependent dopamine transporter [K05036]
  PPP1CA (102981740): serine/threonine-protein phosphatase PP1-alpha catalytic subunit [K06269; EC 3.1.3.16]
  H2AZ1 (102981900): histone H2A.Z [K11251]
  H2BC5 (102981944): histone H2B type 1-M [K11252]
  GNB3 (102982318): guanine nucleotide-binding protein G(I)/G(S)/G(T) subunit beta-3 [K07825]
  MACROH2A2 (102982478): core histone macro-H2A.2 [K11251]
  NRAS (102982641): LOW QUALITY PROTEIN: GTPase NRas [K07828]
  102982687: uncharacterized protein LOC102982687 [K11254]
  ADCY5 (102983319): adenylate cyclase type 5 [K08045; EC 4.6.1.1]
  H2AC25 (102983767): histone H2A type 3 [K11251]
  SLC29A3 (102984020): equilibrative nucleoside transporter 3 isoform X2 [K15014]
  H2BC26 (102984042): histone H2B type 3-B [K11252]
  ATF4 (102984157): cyclic AMP-dependent transcription factor ATF-4 [K04374]
  102984294: histone H2B type 1-A-like [K11252]
  MAPK1 (102984305): mitogen-activated protein kinase 1 [K04371; EC 2.7.11.24]
  CAMK4 (102984487): calcium/calmodulin-dependent protein kinase type IV [K05869; EC 2.7.11.17]
  102984570: histone H2A type 1-A [K11251]
  PDYN (102984704): proenkephalin-B [K15840]
  DRD2 (102984954): D(2) dopamine receptor [K04145]
  H3-4 (102985182): LOW QUALITY PROTEIN: histone H3.1t [K11253]
  102985272: uncharacterized protein LOC102985272 [K11253]
  CREB5 (102985635): cyclic AMP-responsive element-binding protein 5 isoform X3 [K09047]
  SLC29A1 (102985702): equilibrative nucleoside transporter 1 isoform X1 [K15014]
  GNG10 (102985729): guanine nucleotide-binding protein G(I)/G(S)/G(O) subunit gamma-10 [K04545]
  102986055: histone H2B type 1-C\/E\/F\/G\/I-like [K11252]
  H3-3A (102986070): histone H3.3A [K11253]
  CREB3L4 (102986078): cyclic AMP-responsive element-binding protein 3-like protein 4 isoform X3 [K09048]
  GNB1 (102986172): guanine nucleotide-binding protein G(I)/G(S)/G(T) subunit beta-1 [K04536]
  HDAC7 (102986231): histone deacetylase 7 isoform X1 [K11408; EC 3.5.1.98]
  CAMKK1 (102986440): calcium/calmodulin-dependent protein kinase kinase 1 isoform X1 [K00908; EC 2.7.11.17]
  102986522: uncharacterized protein LOC102986522 [K11253]
  SLC29A2 (102986539): equilibrative nucleoside transporter 2 isoform X1 [K15014]
  102986543: histone H2B type 2-E-like [K11252]
  ADORA2B (102986621): adenosine receptor A2b isoform X1 [K04267]
  102986813: histone H2A type 1-H [K11251]
  102986837: LOW QUALITY PROTEIN: cyclic AMP-dependent transcription factor ATF-2-like [K04450]
  BRAF (102986916): serine/threonine-protein kinase B-raf isoform X3 [K04365; EC 2.7.11.1]
  NTRK2 (102987032): BDNF/NT-3 growth factors receptor isoform X1 [K04360; EC 2.7.10.1]
  102987057: histone H3.3A [K11253]
  CREB3L1 (102987194): cyclic AMP-responsive element-binding protein 3-like protein 1 [K09048]
  102987258: guanine nucleotide-binding protein G(s) subunit alpha [K04632]
  MACROH2A1 (102987354): core histone macro-H2A.1 isoform X1 [K11251]
  H4C11 (102987376): histone H4 [K11254]
  GRIN1 (102987558): glutamate receptor ionotropic, NMDA 1 isoform X1 [K05208]
  102987662: histone H2A type 1-D [K11251]
  102987685: histone H2B type 1-N-like [K11252]
  RAF1 (102987866): RAF proto-oncogene serine/threonine-protein kinase isoform X2 [K04366; EC 2.7.11.1]
  102987948: histone H2B type 1-N [K11252]
  102987969: histone H2B type 1-C\/E\/F\/G\/I-like [K11252]
  102988232: calmodulin-alpha [K02183]
  CALM3 (102988309): calmodulin-3 [K02183]
  102988341: guanine nucleotide-binding protein G(s) subunit alpha [K04632]
  102988406: histone H2A type 1-like [K11251]
  SHC4 (102988652): SHC-transforming protein 4 isoform X2 [K17449]
  DDC (102988654): aromatic-L-amino-acid decarboxylase isoform X1 [K01593; EC 4.1.1.28, 4.1.1.105]
  102988681: histone H2B type 1-L [K11252]
  HAT1 (102988727): histone acetyltransferase type B catalytic subunit isoform X1 [K11303; EC 2.3.1.48]
  102988799: histone H2A type 1-A-like [K11251]
  102988970: LOW QUALITY PROTEIN: uncharacterized protein LOC102988970 [K11253]
  MAPK3 (102989074): mitogen-activated protein kinase 3 [K04371; EC 2.7.11.24]
  CREB1 (102989082): cyclic AMP-responsive element-binding protein 1 isoform X1 [K05870]
  102989093: histone H2B type 1-A [K11252]
  102989262: histone H3.1 [K11253]
  DRD1 (102989391): D(1A) dopamine receptor [K04144]
  102989541: histone H2A type 1 [K11251]
  102989808: histone H2B type 1-L-like [K11252]
  GNB4 (102990164): guanine nucleotide-binding protein subunit beta-4 [K04538]
  HDAC1 (102991367): histone deacetylase 1 isoform X1 [K06067; EC 3.5.1.98]
  SHC1 (102991486): SHC-transforming protein 1 isoform X1 [K06279]
  SOS1 (102991639): son of sevenless homolog 1 isoform X1 [K03099]
  CRH (102991645): corticoliberin [K05256]
  HDAC9 (102991829): histone deacetylase 9 isoform X14 [K11409; EC 3.5.1.98]
  GRIN2B (102992015): glutamate receptor ionotropic, NMDA 2B [K05210]
  MAP2K1 (102992191): dual specificity mitogen-activated protein kinase kinase 1 [K04368; EC 2.7.12.2]
  H2AC21 (102992218): histone H2A type 2-B [K11251]
  MAOB (102992255): amine oxidase [flavin-containing] B [K00274; EC 1.4.3.4]
  CAMKK2 (102992365): calcium/calmodulin-dependent protein kinase kinase 2 isoform X1 [K07359; EC 2.7.11.17]
  102992419: histone H2A-Bbd type 2\/3-like [K11251]
  102992439: LOW QUALITY PROTEIN: GTPase NRas-like [K07828]
  H2AC20 (102992497): histone H2A type 2-C [K11251]
  MAOA (102992526): amine oxidase [flavin-containing] A [K00274; EC 1.4.3.4]
  PPP1R1B (102992677): protein phosphatase 1 regulatory subunit 1B isoform X2 [K15494]
  H2BC21 (102992781): histone H2B type 2-E [K11252]
  102992858: histone H2A type 1-J [K11251]
  PPP1CB (102992996): serine/threonine-protein phosphatase PP1-beta catalytic subunit [K06269; EC 3.1.3.16]
  102993067: histone H2B type 2-E-like [K11252]
  H2BK1 (102993128): histone H2B type 2-K1 [K11252]
  GNAS (102993267): guanine nucleotide-binding protein G(s) subunit alpha isoform X2 [K04632]
  102993313: histone H2B type 1-K-like [K11252]
  102993331: histone H2B type 2-E-like [K11252]
  102993605: histone H2B type 2-F [K11252]
  CALML4 (102993731): calmodulin-like protein 4 isoform X1 [K02183]
  HDAC2 (102993806): histone deacetylase 2 isoform X3 [K06067; EC 3.5.1.98]
  102993890: histone H4 [K11254]
  SLC18A2 (102994134): synaptic vesicular amine transporter [K08155]
  102994172: histone H2A type 2-A [K11251]
  GNG11 (102994418): guanine nucleotide-binding protein G(I)/G(S)/G(O) subunit gamma-11 [K04546]
  102994440: histone H2B type 1-L-like [K11252]
  CREB3L3 (102994621): cyclic AMP-responsive element-binding protein 3-like protein 3 isoform X2 [K09048]
  HRAS (102994715): GTPase HRas isoform X2 [K02833]
  102994718: histone H2A type 1-like isoform X1 [K11251]
  102994740: histone H3 [K11253]
  102994991: LOW QUALITY PROTEIN: uncharacterized protein LOC102994991 [K11253]
  ADORA2A (102995267): adenosine receptor A2a [K04266]
  PRKACA (102995361): cAMP-dependent protein kinase catalytic subunit alpha isoform X1 [K04345; EC 2.7.11.11]
  GNB5 (102995518): guanine nucleotide-binding protein subunit beta-5 isoform X1 [K04539]
  GRIN2D (102995656): glutamate receptor ionotropic, NMDA 2D [K05212]
  GNAI2 (102996618): guanine nucleotide-binding protein G(i) subunit alpha-2 [K04630]
  GNAI1 (102996666): guanine nucleotide-binding protein G(i) subunit alpha-1 [K04630]
  TH (102996827): tyrosine 3-monooxygenase [K00501; EC 1.14.16.2]
  102996886: calmodulin-1-like [K02183]
  GNAI3 (102997009): guanine nucleotide-binding protein G(i) subunit alpha-3 [K04630]
  112062012: guanine nucleotide-binding protein G(I)/G(S)/G(O) subunit gamma-5 [K04542]
  112062230: histone H3 [K11253]
  H2AC19 (112062231): histone H2A type 2-A [K11251]
  112062401: histone H2A-Bbd type 2\/3-like [K11251]
  112062576: late histone H2B.L4-like [K11252]
  112062577: late histone H2B.L4-like [K11252]
  112062578: histone H2B type W-T-like [K11252]
  112062579: uncharacterized protein LOC112062579 [K11252]
  112062778: uncharacterized protein LOC112062778 [K11252]
  112062779: histone H2B type W-T-like [K11252]
  GNG5 (112063837): guanine nucleotide-binding protein G(I)/G(S)/G(O) subunit gamma-5 [K04542]
  GNG12 (112063854): guanine nucleotide-binding protein G(I)/G(S)/G(O) subunit gamma-12 [K04347]
  112064328: uncharacterized protein LOC112064328 [K11253]
  112064343: histone H2A type 1-like [K11251]
  112064344: histone H2A type 1-like [K11251]
  112064346: histone H2B type 1-L [K11252]
  112064782: guanine nucleotide-binding protein G(I)/G(S)/G(O) subunit gamma-5 [K04542]
  GNGT1 (112066479): guanine nucleotide-binding protein G(T) subunit gamma-T1 [K04548]
  GNGT2 (112066563): LOW QUALITY PROTEIN: guanine nucleotide-binding protein G(I)/G(S)/G(O) subunit gamma-T2 [K04549]
  H2AX (112066902): histone H2AX [K11251]
  GNG8 (112067178): guanine nucleotide-binding protein G(I)/G(S)/G(O) subunit gamma-8 [K04544]
  GNG7 (112067655): guanine nucleotide-binding protein G(I)/G(S)/G(O) subunit gamma-7 [K04543]
  114483947: growth factor receptor-bound protein 2 [K04364]
  114484194: uncharacterized protein LOC114484194 [K11253]
  114484270: histone H3.1 [K11253]
  114484271: histone H4 [K11254]
  H3C1 (114484273): histone H3.1 [K11253]
  H2AB1 (114484675): histone H2A-Bbd type 2\/3 [K11251]
  114485274: histone H3 [K11253]
  CREB3 (129391322): cyclic AMP-responsive element-binding protein 3 [K09048]
  129392645: neo-calmodulin-like [K02183]

## Compounds on the reference map, across all species
L-Glutamate; Hydrogen peroxide; Calcium cation; L-Tyrosine; Adenosine; 3,4-Dihydroxy-L-phenylalanine; Ethanol; 3',5'-Cyclic AMP; 3,4-Dihydroxyphenylacetate; Dopamine

## Diseases
  Alcohol dependence (H01611)

## Related pathways
  MAPK signaling pathway; Dopaminergic synapse
